Glycerol degradation via glycerol kinase pathway in Streptomyces alboniger

Class: Polyol metabolism. Proteins placed by automatic annotation (unreviewed entries).

Sub-pathway: sn-glycerol 3-phosphate from glycerol
Step 1 of 1: glycerol kinase (EC 2.7.1.30). Genes: glpK (CP975_05055, A0A5J6H9X4), glpK (CP975_06485, A0A5J6HJK4)
  glycerol + ATP = sn-glycerol 3-phosphate + ADP + H(+) [RHEA:21644]
